Cell cycle organisation > organellar DNA replication > genome stability maintenance > RecA-activity modulator (RecX)
Eucalyptus grandis, MapMan bin assignment (PLAZA 5.0)

Identifier: 13.5.8.3
Parent bin: Cell cycle organisation > organellar DNA replication > genome stability maintenance

Genes assigned to this bin (1):
- LOC104449096 (uncharacterized LOC104449096)
